Organism: Anabaena cylindrica PCC 7122, genome GCF_000317695.1 (Cyanobacteriota); 7 of 16 orthologous groups of one pathway present.

- RpoA, DNA-directed RNA polymerase, alpha subunit/40 kD subunit (COG0202): ANACY_RS19515 (WP_015215933.1, 314 aa)
- RpoB, DNA-directed RNA polymerase, beta subunit/140 kD subunit (COG0085): ANACY_RS12860 (WP_015214671.1, 1118 aa)
- RpoC, DNA-directed RNA polymerase, beta' subunit/160 kD subunit (COG0086): ANACY_RS12850 (WP_015214669.1, 1386 aa), ANACY_RS12855 (WP_015214670.1, 625 aa)
- RpoD, DNA-directed RNA polymerase, sigma subunit (sigma70/sigma32) (COG0568): ANACY_RS02160 (WP_015212692.1, 377 aa), ANACY_RS02225 (WP_015212705.1, 327 aa), ANACY_RS13345 (WP_015214763.1, 318 aa), ANACY_RS13485 (WP_015214789.1, 392 aa), ANACY_RS14345 (WP_015214949.1, 416 aa), ANACY_RS28530 (WP_242043220.1, 323 aa), ANACY_RS28575 (WP_015364264.1, 332 aa)
- RpoE, DNA-directed RNA polymerase specialized sigma subunit, sigma24 family (COG1595): ANACY_RS01865 (WP_015212636.1, 198 aa), ANACY_RS16890 (WP_015215433.1, 218 aa), ANACY_RS17375 (WP_015215526.1, 303 aa)
- RpoZ, DNA-directed RNA polymerase, subunit K/omega (COG1758): ANACY_RS07890 (WP_015213752.1, 78 aa)
- FliA, DNA-directed RNA polymerase specialized sigma subunit (COG1191): ANACY_RS00605 (WP_015212391.1, 258 aa), ANACY_RS23045 (WP_015216630.1, 263 aa), ANACY_RS29980 (WP_015217837.1, 507 aa)
Not found in this genome: RpoE (COG3343), RpoEps (COG5503), RpoF (COG1460), RpoN (COG1508), RPB5 (COG2012), RPB7 (COG1095), RPB9 (COG1594), RPB11 (COG1761), RPC10 (COG1996)

Pathway or system: RNA polymerase.
